Gluconeogenesis in Campylobacter gracilis RM3268

Class: Carbohydrate biosynthesis. Proteins placed by automatic annotation (unreviewed entries).

Member: triose-phosphate isomerase (EC 5.3.1.1). Genes: tpiA (CAMGR0001_2028, C8PLL8)
  D-glyceraldehyde 3-phosphate = dihydroxyacetone phosphate [RHEA:18585]
Member: phosphoenolpyruvate carboxykinase (ATP) (EC 4.1.1.49). Genes: pckA (CAMGR0001_0045, C8PI64)
  oxaloacetate + ATP = phosphoenolpyruvate + ADP + CO2 [RHEA:18617]
